Organism: Mesorhizobium alhagi CCNWXJ12-2. Proteins placed by automatic annotation (unreviewed entries).

Sub-pathway: AMP from IMP
Step 1 of 2: adenylosuccinate synthase (EC 6.3.4.4). Genes: purA (MAXJ12_04694, H0HLC8)
  IMP + L-aspartate + GTP = N(6)-(1,2-dicarboxyethyl)-AMP + GDP + phosphate + 2 H(+) [RHEA:15753]
Step 2 of 2: adenylosuccinate lyase (EC 4.3.2.2). Genes: MAXJ12_14805 (H0HS23)
  N(6)-(1,2-dicarboxyethyl)-AMP = fumarate + AMP [RHEA:16853]
  (2S)-2-[5-amino-1-(5-phospho-beta-D-ribosyl)imidazole-4-carboxamido]succinate = 5-amino-1-(5-phospho-beta-D-ribosyl)imidazole-4-carboxamide + fumarate [RHEA:23920]

Pathway: AMP biosynthesis via de novo pathway (purine metabolism) in Mesorhizobium alhagi CCNWXJ12-2.
